Glycerol degradation via glycerol kinase pathway in Orbilia oligospora ATCC 24927

Class: Polyol metabolism. Proteins placed by automatic annotation (unreviewed entries).

Other members. Genes: AOL_s00193g4 (G1XR05)
